Acetoin degradation in Rhodococcus gordoniae

Class: Ketone degradation. Proteins placed by automatic annotation (unreviewed entries).

Other members. Genes: acuC (NCTC13296_00544, A0A379LV11)
